MapMan bin: Protein modification > phosphorylation > TKL protein kinase superfamily > LRR-VIII protein kinase families
Species: Tripterygium wilfordii
Database: MapMan bin assignment (PLAZA 5.0)
Identifier: 18.4.1.8
Parent bin: Protein modification > phosphorylation > TKL protein kinase superfamily
Child terms with annotated genes: Protein modification > phosphorylation > TKL protein kinase superfamily > LRR-VIII protein kinase families > protein kinase (LRR-VIII-1) (9); Protein modification > phosphorylation > TKL protein kinase superfamily > LRR-VIII protein kinase families > protein kinase (LRR-VIII-2) (11)

Protein modification > phosphorylation > TKL protein kinase superfamily > LRR-VIII protein kinase families > protein kinase (LRR-VIII-1) (9):
- TWI59G0440
- TWI74G0029
- TWI53G0865
- TWI53G2071
- TWI53G0719
- TWI09G0049
- TWI59G0512
- TWI09G0516
- TWI79G1163

Protein modification > phosphorylation > TKL protein kinase superfamily > LRR-VIII protein kinase families > protein kinase (LRR-VIII-2) (11):
- TWI09G1120
- TWI38G2049
- TWI38G2264
- TWI39G0027
- TWI39G0328
- TWI39G0448
- TWI39G0504
- TWI39G1181
- TWI73G0043
- TWI73G0590
- TWI73G0799
